A KEGG organism pathway
Organism: Corynebacterium suedekumii (Prokaryotes > Bacteria > Actinomycetota > Corynebacterium)
Genes are placed on KEGG's reference pathway by orthology. The organism may not use every step.
Only part of this genome's gene assignments is listed here.

Genes:
  rnc (QP029_12750): ribonuclease III [K03685; EC 3.1.26.3]
  orn (QP029_00775): oligoribonuclease [K13288; EC 3.1.-.-]

Name of this pathway: Ribosome biogenesis in eukaryotes - Corynebacterium suedekumii
KEGG pathway csue03008
Class: Genetic Information Processing > Translation
